acetaldehyde biosynthesis II

Organism: Sorghum bicolor
Source: SorghumBicolorCyc table of 20230103 (computationally predicted pathway/genome database)

Identifier: PWY-6330
Synonyms: PDH-bypass; ligt-dark transition acetaldehyde biosynthesis
Pathway class: Acetaldehyde Biosynthesis; Phytoalexin Biosynthesis
Expected taxonomic range: Viridiplantae
Expected taxonomic range: Viridiplantae
References: PMID 19698964, 16666209, 16665586, 19538397

Summary (from the reference record of this pathway):
Acetaldehyde is one of the products that are released by plants into the atmosphere. This compound is reactive and of immense interest to atmospheric chemists, who are not able to account for large amounts of biogenic acetaldehyde [PMID 19538397]. Two models that explain the biosynthesis of acetaldehyde have been proposed. According to the model depicted here, which is related to light-dark transition, acetaldehyde is produced as a correction for imbalance in the cytosolic and mitochondrial pyruvate concentrations. This pathway premises on the hypothesis that the acetaldehyde is synthesized in the leaf itself by the action of tissue localized pyruvate decarboxylase, which is usually present in the leaf veins and petioles [PMID 19698964]. This pathway is similar to the (pyruvate dehydrogenase) PDH-bypass pathway for acetaldehyde that has been studied in the context of pollen development.

Reactions in order:
1. H+ + pyruvate => acetaldehyde + CO2 (EC 4.1.1.1; RXN-6161)
   enzyme: pyruvate decarboxylase, encoded by Sobic.002G429000, Sobic.001G405500, Sobic.009G169000, Sobic.003G061300

Genes (4): Sobic.002G429000, Sobic.001G405500, Sobic.009G169000, Sobic.003G061300
